Organism: Gardnerella vaginalis. Proteins placed by automatic annotation (unreviewed entries).

Sub-pathway: XMP from IMP
Step 1 of 1: IMP dehydrogenase (EC 1.1.1.205). Genes: guaB (AXE76_02770, A0A3E1IQX9)
  IMP + NAD(+) + H2O = XMP + NADH + H(+) [RHEA:11708]

Pathway: XMP biosynthesis via de novo pathway (purine metabolism) in Gardnerella vaginalis.
